MapMan bin: Protein homeostasis > proteolysis > cysteine-type peptidase activities > C1-class protease (Papain)
Species: Avicennia marina
Database: MapMan bin assignment (PLAZA 5.0)
Identifier: 19.4.1.1
Parent bin: Protein homeostasis > proteolysis > cysteine-type peptidase activities

Genes assigned to this bin (11):
MSTRG.10509, MSTRG.1237, MSTRG.16724, MSTRG.16833, MSTRG.21732, MSTRG.22246, MSTRG.22319, MSTRG.23183, MSTRG.24345, MSTRG.24513, MSTRG.5417
